Fatty acid beta-oxidation in Microlunatus flavus

Class: Lipid metabolism. Proteins placed by automatic annotation (unreviewed entries).

Member: 3-hydroxyacyl-CoA dehydrogenase (EC 1.1.1.35). Genes: SAMN05421756_1158 (A0A1H9NIA7)
  a (3S)-3-hydroxyacyl-CoA + NAD(+) = a 3-oxoacyl-CoA + NADH + H(+) [RHEA:22432]
